Pathway: Spinocerebellar ataxia - Lemur catta (Ring-tailed lemur)
KEGG pathway lcat05017
Organism: Lemur catta (Ring-tailed lemur) (Eukaryotes > Animals > Mammals > Primates)
Projected from a reference pathway through KEGG orthologs, so not all of it need apply to this organism.
Class: Human Diseases > Neurodegenerative disease

## Interactions and regulation (reference wiring, genes placed by orthology)
* Key: -> activation, -| inhibition, => induced expression, =| repressed expression, --- binding, -+- dissociation, ..> indirect effect, -/- lost interaction, ... state change.
* L-Glutamate -> GRM1; GRIA1/GRIA2/GRIA3
* GRM1 -> GNAQ
* GNAQ -> PLCB4 group (PLCB4, PLCB1, PLCB2, PLCB3)
* PLCB4 group -> Diacylglycerol; D-myo-Inositol 1,4,5-trisphosphate
* D-myo-Inositol 1,4,5-trisphosphate -> ITPR1/ITPR2/ITPR3
* Diacylglycerol -> PRKCA/PRKCB/PRKCG
* PRKCA/PRKCB/PRKCG -/- TRPC3
* Calcium cation -> RYR1
* ATXN2/ATXN2L/ATXN3 -> ITPR1/ITPR2/ITPR3
* PDYN -> GRIN1 group (GRIN1, GRIN2A, GRIN2B, GRIN2C, GRIN2D, GRIN3A, GRIN3B)
* OMA1/123628809 [OMA1] -> OPA1
* PRKCA/PRKCB/PRKCG -| TRPC3
* SPTBN2 -| GRM1
* ATXN3 -| the complex of PSMA6 group (PSMA6, PSMA2, PSMA4, PSMA8, PSMA7, PSMA5, PSMA1, PSMA3, PSMB6, PSMB7, PSMB3, PSMB2, PSMB5, PSMB1, PSMB4, 123624573 [PSMB6]) + PSMC2 group (PSMC2, PSMC1, PSMC4, PSMC6, PSMC3, PSMC5, PSMD2, PSMD1, PSMD3, PSMD9, PSMD12, PSMD11, PSMD6, PSMD7, PSMD13, PSMD4, PSMD14, PSMD8, ADRM1, SEM1) (indirect effect)
* the complex of ERN1 + TRAF2 -> MAP3K5
* MAP3K5 -> MAPK9/MAPK10/MAPK8
* ATXN1L/ATXN1 -| KAT5
* the complex of KAT5 + RORA -/- ITPR1; ATP2A3/ATP2A2/ATP2A1; TRPC3; SLC1A6/123636245 [SLC1A6]; GRM1
* AMBRA1 -> BECN1 (phosphorylation)
* ATXN3 -/- BECN1
* PUM1/PUM2 -/- ATXN1L/ATXN1
* MTOR -| ULK1/ULK2 (phosphorylation)
* PIK3C3 -> 1-Phosphatidyl-1D-myo-inositol 3-phosphate
* 1-Phosphatidyl-1D-myo-inositol 3-phosphate -> WIPI2/WIPI1
* ATG2A/ATG2B --- WIPI2/WIPI1
* TBPL2/TBPL1/TBP -/- XBP1; MYOD1
* TBPL2/TBPL1/TBP -| RBPJL/RBPJ; SP1; GTF2B; NFYA
* RELN -> VLDLR
* VLDLR --- DAB1
* DAB1 -> PIK3CB group (PIK3CB, PIK3CA, PIK3CD, PIK3R2, PIK3R1, 123634187 [PIK3R1_2_3])
* PIK3CB group -> AKT2/AKT3/AKT1

## Genes
* PIK3C3 (123621514): phosphatidylinositol 3-kinase catalytic subunit type 3 isoform X1 [K00914; EC 2.7.1.137]
* PIK3CB (123629856): phosphatidylinositol 4,5-bisphosphate 3-kinase catalytic subunit beta isoform isoform X1 [K00922; EC 2.7.1.153]
* PIK3CA (123630278): phosphatidylinositol 4,5-bisphosphate 3-kinase catalytic subunit alpha isoform [K00922; EC 2.7.1.153]
* PIK3CD (123634506): phosphatidylinositol 4,5-bisphosphate 3-kinase catalytic subunit delta isoform [K00922; EC 2.7.1.153]
* 123634187: phosphatidylinositol 3-kinase regulatory subunit gamma [K02649]
* PIK3R2 (123639706): phosphatidylinositol 3-kinase regulatory subunit beta [K02649]
* PIK3R1 (123648578): phosphatidylinositol 3-kinase regulatory subunit alpha isoform X1 [K02649]
* PRKCA (123621118): protein kinase C alpha type isoform X1 [K02677; EC 2.7.11.13]
* PSMA1 (123642474): proteasome subunit alpha type-1 [K02725; EC 3.4.25.1]
* PSMA2 (123647466): proteasome subunit alpha type-2 [K02726; EC 3.4.25.1]
* PSMA3 (123648626): proteasome subunit alpha type-3 [K02727; EC 3.4.25.1]
* PSMA4 (123631926): proteasome subunit alpha type-4 [K02728; EC 3.4.25.1]
* PSMA5 (123634994): proteasome subunit alpha type-5 [K02729; EC 3.4.25.1]
* PSMA6 (123650135): proteasome subunit alpha type-6 [K02730; EC 3.4.25.1]
* PSMA8 (123621547): proteasome subunit alpha-type 8 isoform X1 [K02731; EC 3.4.25.1]
* PSMA7 (123622686): proteasome subunit alpha type-7 [K02731; EC 3.4.25.1]
* PSMB1 (123633473): proteasome subunit beta type-1 [K02732; EC 3.4.25.1]
* PSMB2 (123635781): proteasome subunit beta type-2 [K02734; EC 3.4.25.1]
* PSMB3 (123620810): proteasome subunit beta type-3 [K02735; EC 3.4.25.1]
* PSMB4 (123633975): proteasome subunit beta type-4 [K02736; EC 3.4.25.1]
* PSMB5 (123620478): proteasome subunit beta type-5 [K02737; EC 3.4.25.1]
* PSMB6 (123621235): proteasome subunit beta type-6 [K02738; EC 3.4.25.1]
* 123624573: proteasome subunit beta type-6-like [K02738; EC 3.4.25.1]
* PSMB7 (123646300): proteasome subunit beta type-7 [K02739; EC 3.4.25.1]
* PSMD2 (123630330): 26S proteasome non-ATPase regulatory subunit 2 [K03028]
* PSMD4 (123633966): 26S proteasome non-ATPase regulatory subunit 4 isoform X1 [K03029]
* PSMD14 (123643962): 26S proteasome non-ATPase regulatory subunit 14 [K03030]
* PSMD8 (123624378): 26S proteasome non-ATPase regulatory subunit 8 [K03031]
* PSMD1 (123643857): 26S proteasome non-ATPase regulatory subunit 1 [K03032]
* PSMD3 (123620852): 26S proteasome non-ATPase regulatory subunit 3 [K03033]
* PSMD12 (123650594): 26S proteasome non-ATPase regulatory subunit 12 [K03035]
* PSMD11 (123620321): 26S proteasome non-ATPase regulatory subunit 11 [K03036]
* PSMD6 (123623513): 26S proteasome non-ATPase regulatory subunit 6 [K03037]
* PSMD7 (123625148): 26S proteasome non-ATPase regulatory subunit 7 [K03038]
* PSMD13 (123642988): 26S proteasome non-ATPase regulatory subunit 13 [K03039]
* PSMC2 (123647075): 26S proteasome regulatory subunit 7 [K03061]
* PSMC1 (123645645): 26S proteasome regulatory subunit 4 [K03062]
* PSMC4 (123624327): 26S proteasome regulatory subunit 6B [K03063]
* PSMC6 (123649129): 26S proteasome regulatory subunit 10B [K03064]
* PSMC3 (123642678): LOW QUALITY PROTEIN: 26S proteasome regulatory subunit 6A [K03065]
* PSMC5 (123620597): 26S proteasome regulatory subunit 8 isoform X1 [K03066]
* TBPL2 (123620780): TATA box-binding protein-like 2 [K03120]
* TBPL1 (123633292): TATA box-binding protein-like 1 [K03120]
* TBP (123633474): TATA-box-binding protein [K03120]
* GTF2B (123635432): transcription initiation factor TFIIB [K03124]
* TRAF2 (123645603): TNF receptor-associated factor 2 isoform X1 [K03173; EC 2.3.2.27]
* CACNA1A (123637429): voltage-dependent P/Q-type calcium channel subunit alpha-1A isoform X1 [K04344]
* MAP3K5 (123633303): mitogen-activated protein kinase kinase kinase 5 isoform X1 [K04426; EC 2.7.11.25]
* MAPK9 (123621799): mitogen-activated protein kinase 9 isoform X1 [K04440; EC 2.7.11.24]
* MAPK10 (123627295): mitogen-activated protein kinase 10 isoform X1 [K04440; EC 2.7.11.24]
* MAPK8 (123650465): mitogen-activated protein kinase 8 isoform X1 [K04440; EC 2.7.11.24]
* AKT2 (123624322): RAC-beta serine/threonine-protein kinase isoform X1 [K04456; EC 2.7.11.1]
* AKT3 (123627566): RAC-gamma serine/threonine-protein kinase isoform X1 [K04456; EC 2.7.11.1]
* AKT1 (123643797): RAC-alpha serine/threonine-protein kinase [K04456; EC 2.7.11.1]
* GRM1 (123633346): metabotropic glutamate receptor 1 isoform X1 [K04603]
* GNAQ (123646308): guanine nucleotide-binding protein G(q) subunit alpha [K04634]
* SP1 (123639764): transcription factor Sp1 isoform X1 [K04684]
* KCNC3 (123623786): potassium voltage-gated channel Shaw-related subfamily C member 3 [K04889]
* 123634760: potassium voltage-gated channel subfamily D member 3-like [K04893]
* ITPR1 (123623574): inositol 1,4,5-trisphosphate receptor type 1 isoform X1 [K04958]
* ITPR2 (123639915): inositol 1,4,5-trisphosphate receptor type 2 isoform X1 [K04959]
* ITPR3 (123632820): inositol 1,4,5-trisphosphate receptor type 3 isoform X1 [K04960]
* RYR1 (123624371): ryanodine receptor 1 isoform X1 [K04961]
* TRPC3 (123638598): short transient receptor potential channel 3 [K04966]
* GRIA1 (123638043): glutamate receptor 1 isoform X1 [K05197]
* GRIA2 (123638517): glutamate receptor 2 isoform X1 [K05198]
* GRIA3 (123628103): glutamate receptor 3 [K05199]
* GRIN1 (123645581): glutamate receptor ionotropic, NMDA 1 [K05208]
* GRIN2A (123632367): glutamate receptor ionotropic, NMDA 2A isoform X1 [K05209]
* GRIN2B (123639979): glutamate receptor ionotropic, NMDA 2B [K05210]
* GRIN2C (123650764): glutamate receptor ionotropic, NMDA 2C [K05211]
* GRIN2D (123623873): glutamate receptor ionotropic, NMDA 2D [K05212]
* GRIN3A (123645739): glutamate receptor ionotropic, NMDA 3A [K05213]
* GRIN3B (123632440): glutamate receptor ionotropic, NMDA 3B [K05214]
* 123636245: LOW QUALITY PROTEIN: excitatory amino acid transporter 4-like [K05617]
* SLC1A6 (123636785): excitatory amino acid transporter 4 isoform X1 [K05617]
* ATP2A3 (123620633): sarcoplasmic/endoplasmic reticulum calcium ATPase 3 isoform X1 [K05853; EC 7.2.2.10]
* ATP2A2 (123626067): sarcoplasmic/endoplasmic reticulum calcium ATPase 2 isoform X1 [K05853; EC 7.2.2.10]
* ATP2A1 (123632523): sarcoplasmic/endoplasmic reticulum calcium ATPase 1 [K05853; EC 7.2.2.10]
* PLCB4 (123622057): 1-phosphatidylinositol 4,5-bisphosphate phosphodiesterase beta-4 isoform X1 [K05858; EC 3.1.4.11]
* PLCB1 (123622065): 1-phosphatidylinositol 4,5-bisphosphate phosphodiesterase beta-1 isoform X1 [K05858; EC 3.1.4.11]
* PLCB2 (123624366): 1-phosphatidylinositol 4,5-bisphosphate phosphodiesterase beta-2 isoform X1 [K05858; EC 3.1.4.11]
* PLCB3 (123641430): 1-phosphatidylinositol 4,5-bisphosphate phosphodiesterase beta-3 isoform X1 [K05858; EC 3.1.4.11]
* VDAC1 (123637772): voltage-dependent anion-selective channel protein 1 [K05862]
* SLC25A6 (123628071): ADP/ATP translocase 3 [K05863]
* SLC25A5 (123628780): ADP/ATP translocase 2 [K05863]
* SLC25A31 (123637707): ADP/ATP translocase 4 [K05863]
* SLC25A4 (123638639): ADP/ATP translocase 1 [K05863]
* RBPJL (123622623): recombining binding protein suppressor of hairless-like protein [K06053]
* RBPJ (123637349): recombining binding protein suppressor of hairless isoform X1 [K06053]
* RELN (123647073): reelin isoform X1 [K06249; EC 3.4.21.-]
* ADRM1 (123622513): proteasomal ubiquitin receptor ADRM1 isoform X1 [K06691]
* PSMD9 (123626088): 26S proteasome non-ATPase regulatory subunit 9 [K06693]
* MTOR (123634479): serine/threonine-protein kinase mTOR [K07203; EC 2.7.11.1]
* NFYA (123632895): nuclear transcription factor Y subunit alpha isoform X1 [K08064]
* ULK2 (123650574): serine/threonine-protein kinase ULK2 isoform X1 [K08269; EC 2.7.11.1]
* ATG13 (123642654): autophagy-related protein 13 isoform X1 [K08331]
* PIK3R4 (123628654): phosphoinositide 3-kinase regulatory subunit 4 [K08333; EC 2.7.11.1]
* BECN1 (123620977): beclin-1 [K08334]
* RORA (123623449): nuclear receptor ROR-alpha [K08532]
* 123620171: cytochrome c [K08738]
* 123638028: cytochrome c [K08738]
* 123638197: cytochrome c [K08738]
* 123639916: cytochrome c [K08738]
* 123643690: cytochrome c [K08738]
* 123645426: cytochrome c [K08738]
* 123647359: cytochrome c [K08738]
* 123650585: cytochrome c [K08738]
* ERN1 (123620525): serine/threonine-protein kinase/endoribonuclease IRE1 [K08852; EC 2.7.11.1, 3.1.26.-]
* AFG3L2 (123621823): AFG3-like protein 2 isoform X1 [K08956; EC 3.4.24.-]
* XBP1 (123625801): LOW QUALITY PROTEIN: X-box-binding protein 1 [K09027]
* MYOD1 (123642493): myoblast determination protein 1 [K09064]
* PPIF (123650352): peptidyl-prolyl cis-trans isomerase F, mitochondrial [K09565; EC 5.2.1.8]
* SEM1 (123646853): 26S proteasome complex subunit SEM1 isoform X1 [K10881]
* KAT5 (123641351): histone acetyltransferase KAT5 isoform X1 [K11304; EC 2.3.1.48]
* ATXN3 (123645258): LOW QUALITY PROTEIN: ataxin-3 [K11863; EC 3.4.22.-]
* NOP56 (123622521): nucleolar protein 56 [K14564]
* VDAC2 (123650270): voltage-dependent anion-selective channel protein 2 [K15040]
* VDAC3 (123626606): voltage-dependent anion-selective channel protein 3 isoform X1 [K15041]
* PDYN (123622515): proenkephalin-B [K15840]
* OPA1 (123630398): dynamin-like 120 kDa protein, mitochondrial isoform X1 [K17079; EC 3.6.5.5]
* RB1CC1 (123645165): RB1-inducible coiled-coil protein 1 isoform X1 [K17589]
* TWNK (123650119): twinkle mtDNA helicase [K17680; EC 5.6.2.3]
* ATG14 (123648813): beclin 1-associated autophagy-related key regulator [K17889]
* ATG2A (123641403): autophagy-related protein 2 homolog A isoform X1 [K17906]
* ATG2B (123644873): autophagy-related protein 2 homolog B isoform X1 [K17906]
* WIPI2 (123631520): WD repeat domain phosphoinositide-interacting protein 2 isoform X1 [K17908]
* WIPI1 (123650613): WD repeat domain phosphoinositide-interacting protein 1 [K17908]
* PUM1 (123635862): pumilio RNA-binding family [K17943]
* PUM2 (123636632): pumilio RNA-binding family [K17943]
* AMBRA1 (123642652): activating molecule in BECN1-regulated autophagy protein 1 isoform X1 [K17985]
* ATXN10 (123639219): ataxin-10 [K19323]
* BEAN1 (123625033): protein BEAN1 [K19324]
* PRKCB (123632490): protein kinase C beta type isoform X1 [K19662; EC 2.7.11.13]
* PRKCG (123624654): LOW QUALITY PROTEIN: protein kinase C gamma type [K19663; EC 2.7.11.13]
* ATG101 (123639816): autophagy-related protein 101 [K19730]
* VLDLR (123645824): very low-density lipoprotein receptor isoform X1 [K20053]
* DAB1 (123634713): disabled homolog 1 isoform X1 [K20054]
* CIC (123624042): LOW QUALITY PROTEIN: protein capicua homolog [K20225]
* MCU (123650367): calcium uniporter protein, mitochondrial [K20858]
* 123648126: LOW QUALITY PROTEIN: nuclear receptor-binding factor 2-like [K21246]
* NRBF2 (123649941): nuclear receptor-binding factor 2 isoform X1 [K21246]
* ULK1 (123625959): LOW QUALITY PROTEIN: serine/threonine-protein kinase ULK1 [K21357; EC 2.7.11.1]
* 123628809: LOW QUALITY PROTEIN: metalloendopeptidase OMA1, mitochondrial-like [K23010; EC 3.4.24.-]
* OMA1 (123635594): metalloendopeptidase OMA1, mitochondrial isoform X1 [K23010; EC 3.4.24.-]
* ATXN1L (123624992): ataxin-1-like [K23616]
* ATXN1 (123638302): ataxin-1 [K23616]
* ATXN2 (123626048): ataxin-2 isoform X1 [K23625]
* ATXN2L (123632527): ataxin-2-like protein isoform X1 [K23625]
* FGF14 (123648788): fibroblast growth factor 14 [K23920]
* SPTBN2 (123642877): spectrin beta chain, non-erythrocytic 2 isoform X1 [K23932]
